EMBL GEMs Persephonella marina EX H1: Transport, Outer Membrane Porin
Organism: Persephonella marina EX H1
50 reactions and 1 gene.
The model file names no subsystems; reactions are grouped by the subsystem or pathway that their identifiers have in BiGG, VMH, KEGG or MetaCyc, so a group may be only a fragment of its pathway.

1. LalaDgluMdap (tripeptide) transport via diffusion (extracellular to periplasm)
   L-alanine-D-glutamate-meso-2,6-diaminoheptanedioate [extracellular space] <-> L-alanine-D-glutamate-meso-2,6-diaminoheptanedioate [periplasm]

2. Acetate transport via diffusion (extracellular to periplasm)
   Acetate [extracellular space] <-> Acetate [periplasm]
   Genes: WP_012676804.1

3. Agmatine transport via diffusion (extracellular to periplasm)
   Agmatine [extracellular space] <-> Agmatine [periplasm]

4. GlcNAc-anhMurNAc transport via diffusion (extracellular to periplasm)
   N-Acetyl-D-glucosamine(anhydrous)N-Acetylmuramic acid [extracellular space] <-> N-Acetyl-D-glucosamine(anhydrous)N-Acetylmuramic acid [periplasm]

5. L-aspartate transport via diffusion (extracellular to periplasm)
   L-Aspartate [extracellular space] <-> L-Aspartate [periplasm]

6. Butyrate transport via diffusion (extracellular to periplasm)
   Butyrate (n-C4:0) [extracellular space] <-> Butyrate (n-C4:0) [periplasm]
   Genes: WP_012676804.1

7. Calcium (Ca+2) transport via diffusion (extracellular to periplasm), EC 3.6.3.8
   Calcium [extracellular space] <-> Calcium [periplasm]
   Genes: WP_012676804.1

8. Cadmium (Cd+2) transport via diffusion (extracellular to periplasm)
   Cadmium [extracellular space] <-> Cadmium [periplasm]
   Genes: WP_012676804.1

9. L-Cysteinylglycine transport via diffusion (extracellular to periplasm)
   Cys-Gly [extracellular space] <-> Cys-Gly [periplasm]

10. Chloride (Cl-1) transport via diffusion (extracellular to periplasm)
   Chloride [extracellular space] <-> Chloride [periplasm]
   Genes: WP_012676804.1

11. CO2 transport via diffusion (extracellular to periplasm)
   CO2 [extracellular space] <-> CO2 [periplasm]
   Genes: WP_012676804.1

12. Cobalt (Co+2) transport via diffusion (extracellular to periplasm)
   Co2+ [extracellular space] <-> Co2+ [periplasm]
   Genes: WP_012676804.1

13. Copper (Cu+2) transport via diffusion (extracellular to periplasm)
   Cu2+ [extracellular space] <-> Cu2+ [periplasm]
   Genes: WP_012676804.1

14. Copper (Cu+1) transport via diffusion (extracellular to periplasm)
   Cu+ [extracellular space] <-> Cu+ [periplasm]
   Genes: WP_012676804.1

15. D-Alanine transport via diffusion (extracellular to periplasm)
   D-Alanine [extracellular space] <-> D-Alanine [periplasm]

16. Ethanol transport via diffusion (extracellular to periplasm)
   Ethanol [extracellular space] <-> Ethanol [periplasm]
   Genes: WP_012676804.1

17. Iron (II) transport via diffusion (extracellular to periplasm)
   Fe2+ [extracellular space] <-> Fe2+ [periplasm]
   Genes: WP_012676804.1

18. Iron (III) transport via diffusion (extracellular to periplasm)
   Fe3+ [extracellular space] <-> Fe3+ [periplasm]
   Genes: WP_012676804.1

19. Formate transport via diffusion (extracellular to periplasm)
   Formate [extracellular space] <-> Formate [periplasm]
   Genes: WP_012676804.1

20. Glycero-3-phosphoethanolamine transport via diffusion (extracellular to periplasm)
   Sn-Glycero-3-phosphoethanolamine [extracellular space] <-> Sn-Glycero-3-phosphoethanolamine [periplasm]

21. Glycerophoglycerol transport via diffusion (extracellular to periplasm)
   Glycerophosphoglycerol [extracellular space] <-> Glycerophosphoglycerol [periplasm]

22. D-glucuronate 1-phosphate transport via diffusion (extracellular to periplasm)
   D-Glucuronate 1-phosphate [extracellular space] <-> D-Glucuronate 1-phosphate [periplasm]

23. D-glucuronat transport via diffusion (extracellular to periplasm)
   D-Glucuronate [extracellular space] <-> D-Glucuronate [periplasm]
   Genes: WP_012676804.1

24. Glycerol transport via diffusion (extracellular to periplasm)
   Glycerol [extracellular space] <-> Glycerol [periplasm]
   Genes: WP_012676804.1

25. H2O transport via diffusion (extracellular to periplasm)
   H2O [extracellular space] <-> H2O [periplasm]
   Genes: WP_012676804.1 (can also be spontaneous)

26. H2s transport via diffusion (extracellular to periplasm)
   Hydrogen sulfide [extracellular space] <-> Hydrogen sulfide [periplasm]

27. Hydrogen transport via diffusion (extracellular to periplasm)
   H2 [extracellular space] <-> H2 [periplasm]
   Genes: WP_012676804.1

28. Proton transport via diffusion (extracellular to periplasm)
   H+ [extracellular space] <-> H+ [periplasm]
   Genes: WP_012676804.1

29. Hypoxanthine transport via diffusion (extracellular to periplasm)
   Hypoxanthine [extracellular space] <-> Hypoxanthine [periplasm]
   Genes: WP_012676804.1

30. L-isoleucine transport via diffusion (extracellular to periplasm)
   L-Isoleucine [extracellular space] <-> L-Isoleucine [periplasm]
   Genes: WP_012676804.1

31. Potassium transport via diffusion (extracellular to periplasm)
   Potassium [extracellular space] <-> Potassium [periplasm]
   Genes: WP_012676804.1

32. L-leucine transport via diffusion (extracellular to periplasm)
   L-Leucine [extracellular space] <-> L-Leucine [periplasm]
   Genes: WP_012676804.1

33. Methanol transport via diffusion (extracellular to periplasm)
   Methanol [extracellular space] <-> Methanol [periplasm]
   Genes: WP_012676804.1

34. Magnesium (Mg+2) transport via diffusion (extracellular to periplasm)
   Magnesium [extracellular space] <-> Magnesium [periplasm]
   Genes: WP_012676804.1

35. Manganese (Mn+2) transport via diffusion (extracellular to periplasm)
   Mn2+ [extracellular space] <-> Mn2+ [periplasm]
   Genes: WP_012676804.1

36. Nitrious oxide transport via diffusion (extracellular to periplasm)
   Nitrous oxide [extracellular space] <-> Nitrous oxide [periplasm]

37. Sodium transport via diffusion (extracellular to periplasm)
   Sodium [extracellular space] <-> Sodium [periplasm]
   Genes: WP_012676804.1

38. Ammonia transport via diffusion (extracellular to periplasm)
   Ammonium [extracellular space] <-> Ammonium [periplasm]
   Genes: WP_012676804.1 (can also be spontaneous)

39. Nickel transport via diffusion (extracellular to periplasm)
   Nickel [extracellular space] <-> Nickel [periplasm]
   Genes: WP_012676804.1

40. Nitrite transport via diffusion (extracellular to periplasm)
   Nitrite [extracellular space] <-> Nitrite [periplasm]
   Genes: WP_012676804.1

41. Nitrate transport via diffusion (extracellular to periplasm)
   Nitrate [extracellular space] <-> Nitrate [periplasm]
   Genes: WP_012676804.1

42. Phosphate transport via diffusion (extracellular to periplasm)
   Phosphate [extracellular space] <-> Phosphate [periplasm]
   Genes: WP_012676804.1

43. Propionate transport via diffusion
   Propionate (n-C3:0) [extracellular space] <-> Propionate (n-C3:0) [periplasm]
   Genes: WP_012676804.1

44. L-proline transport via diffusion (extracellular to periplasm)
   L-Proline [extracellular space] <-> L-Proline [periplasm]

45. Pyruvate transport via diffusion (extracellular to periplasm)
   Pyruvate [extracellular space] <-> Pyruvate [periplasm]
   Genes: WP_012676804.1

46. Sulfite transport via diffusion (extracellular to periplasm)
   Sulfite [extracellular space] <-> Sulfite [periplasm]
   Genes: WP_012676804.1

47. Sulfate transport via diffusion (extracellular to periplasm)
   Sulfate [extracellular space] <-> Sulfate [periplasm]
   Genes: WP_012676804.1

48. Spermidine transport via diffusion (extracellular to periplasm)
   Spermidine [extracellular space] <-> Spermidine [periplasm]

49. L-valine transport via diffusion (extracellular to periplasm)
   L-Valine [extracellular space] <-> L-Valine [periplasm]
   Genes: WP_012676804.1

50. Zinc (Zn+2) transport via diffusion (extracellular to periplasm)
   Zinc [extracellular space] <-> Zinc [periplasm]
   Genes: WP_012676804.1